Plant polysaccharide degradation in Lachnospira multipara ATCC 19207
Subsystem of AGORA2 Lachnospira multipara ATCC 19207, a genome-scale metabolic model of Lachnospira multipara ATCC 19207, version 2.01. It holds 3 reactions and 2 genes.
Reactions are grouped by the subsystem they have in other AGORA2 strains.

reaction | equation | compartment | EC | gene rule | PMID
GALS3: a-galactosidase (melibiose) | Water + Melibiose => D-Galactose + D-glucose | cytoplasm | 3.2.1.22 | g.209041.CDS.809 or g.209041.CDS.727 | -
STYSGH: a-galactosidase (stachyose) | Water + Stachyose <=> D-Galactose + Raffinose | cytoplasm | 3.2.1.22 | g.209041.CDS.727 or g.209041.CDS.809 | -
RAFGH: Raffinose galactohydrolase | Water + Raffinose => D-Galactose + Sucrose | cytoplasm | 3.2.1.22 | g.209041.CDS.809 or g.209041.CDS.727 | -

Genes: g.209041.CDS.809, g.209041.CDS.727